One subsystem of EMBL GEMs Xanthomonas citri pv vignicola CFBP7111, a genome-scale metabolic model of Xanthomonas citri pv vignicola CFBP7111: 10 reactions and 7 genes.
The model file names no subsystems; reactions are grouped by the subsystem or pathway that their identifiers have in BiGG, VMH, KEGG or MetaCyc, so a group may be only a fragment of its pathway.

reaction | equation | compartment | EC | gene rule | PMID
Aldehyde dehydrogenase  propanal  NAD | H2O + NAD+ + Propanal → 2 H+ + NADH + Propionate (n-C3:0) | cytosol | - | WP_089111346.1 or WP_089113015.1 | -
Aldehyde dehydrogenase  aminoacetaldehyde  NAD | H2O + NAD+ + Aminoacetaldehyde → Glycine + H+ + NADH | cytosol | - | WP_089111346.1 or WP_089113015.1 | -
Aldehyde dehydrogenase  hexanal  NAD | H2O + NAD+ + Hexanal → 2 H+ + Hexanoate (n-C6:0) + NADH | cytosol | 1.2.1.3, 1.2.1.36, 1.2.1.48 | WP_089111346.1 or WP_089113015.1 | -
FORAMD | H2O + Formamide → Formate + Ammonium | cytosol | 3.5.1.49 | WP_089113328.1 | -
Galactarate dehydratase | D Galactarate → H2O + 5 Dehydro 4 deoxy D glucarate | cytosol | 4.2.1.42 | WP_089111816.1 | -
5 dehydro 4 deoxyglucarate aldolase | 5 Dehydro 4 deoxy D glucarate → Pyruvate + 2 Hydroxy 3 oxopropanoate | cytosol | 4.1.2.20 | - | -
2 hydroxy 3 oxopropionate reductase  NAD | (R)-Glycerate + NAD+ ⇌ H+ + NADH + 2 Hydroxy 3 oxopropanoate | cytosol | 1.1.1, 1.1.1.60 | - | -
Glucarate dehydratase | D-Glucarate → H2O + 5 Dehydro 4 deoxy D glucarate | cytosol | 4.2.1.40 | WP_022558566.1 | -
Maltodextrin glucosidase  dextrin | 2 H2O + Dextrin → 2 D-Glucose | cytosol | - | WP_089112136.1 | -
Salicin 6 phosphate glucohydrolase | H2O + Salicin 6-phosphate → D-Glucose 6-phosphate + 2 Hydroxymethyl phenol | cytosol | 3.2.1.86 | WP_089111949.1 | -

Genes: WP_089111346.1, WP_089113015.1, WP_089113328.1, WP_089111816.1, WP_022558566.1, WP_089112136.1, WP_089111949.1

Subsystem: Carbohydrates and related molecules